Organism: Azonexus fungiphilus. Proteins placed by automatic annotation (unreviewed entries).

Sub-pathway: chorismate from D-erythrose 4-phosphate and phosphoenolpyruvate
Step 1 of 7: 3-deoxy-7-phosphoheptulonate synthase (EC 2.5.1.54). Genes: DFR40_1395 (A0A495WE74), DFR40_0749 (A0A495WH30)
  D-erythrose 4-phosphate + phosphoenolpyruvate + H2O = 7-phospho-2-dehydro-3-deoxy-D-arabino-heptonate + phosphate [RHEA:14717]
Step 3 of 7: 3-dehydroquinate dehydratase (EC 4.2.1.10). Genes: aroQ (DFR40_0024, A0A495WQD8)
  3-dehydroquinate = 3-dehydroshikimate + H2O [RHEA:21096]
Step 4 of 7: shikimate dehydrogenase (NADP(+)) (EC 1.1.1.25). Genes: aroE (DFR40_0048, A0A495WNK3)
  shikimate + NADP(+) = 3-dehydroshikimate + NADPH + H(+) [RHEA:17737]
Step 6 of 7: 3-phosphoshikimate 1-carboxyvinyltransferase (EC 2.5.1.19). Genes: aroA (DFR40_2555, A0A495VMM4)
  3-phosphoshikimate + phosphoenolpyruvate = 5-O-(1-carboxyvinyl)-3-phosphoshikimate + phosphate [RHEA:21256]
Step 7 of 7: chorismate synthase (EC 4.2.3.5). Genes: aroC (DFR40_1390, A0A495WCS5)
  5-O-(1-carboxyvinyl)-3-phosphoshikimate = chorismate + phosphate [RHEA:21020]

Pathway: chorismate biosynthesis (metabolic intermediate biosynthesis) in Azonexus fungiphilus.
